One subsystem of Gut microbiome atlas model msp_1378, a genome-scale metabolic model of unclassified Oscillibacter (metagenomic species pangenome msp_1378): 5 reactions.
The model file names no subsystems; reactions are grouped by the subsystem or pathway that their identifiers have in BiGG, VMH, KEGG or MetaCyc, so a group may be only a fragment of its pathway.

reaction | equation | compartment | EC | gene rule | PMID
2,5-dioxopentanoate:NADP+ 5-oxidoreductase | H2O + NADP + 2,5-Dioxopentanoate → NADPH + 2-Oxoglutarate + 2 H+ | cytosol | 1.2.1.26 | - | -
UTP:alpha-D-glucose-1-phosphate uridylyltransferase | UTP + Glucose-1-phosphate ⇌ PPi + UDP-glucose | cytosol | 2.7.7.9 | - | -
ATP:D-xylulose 5-phosphotransferase | ATP + D-Lyxulose → ADP + D-Xylulose5-phosphate | cytosol | 2.7.1.17 | - | -
D-Lyxose ketol-isomerase | D-Lyxulose ⇌ D-Lyxose | cytosol | 5.3.1.15 | - | -
beta-D-Glucuronoside glucuronosohydrolase | H2O + Glucuronide → Alcohol + Glucuronate | cytosol | 3.2.1.31 | - | -

Subsystem: Pentose and glucuronate interconversions